Regulon: Oropetium_20150105_20241 targets
Species: Oropetium thomaeum
Database: PlantRegMap
Method: promoter scan with the factor's binding motif, no further support

Genes with the motif in their promoter (304):
Oropetium_20150105_08259, Oropetium_20150105_08075, Oropetium_20150105_11645, Oropetium_20150105_00244, Oropetium_20150105_04032, Oropetium_20150105_02278, Oropetium_20150105_10404, Oropetium_20150105_07642, Oropetium_20150105_23628, Oropetium_20150105_18905, Oropetium_20150105_12941, Oropetium_20150105_05188, Oropetium_20150105_03043, Oropetium_20150105_00841, Oropetium_20150105_13914, Oropetium_20150105_17787, Oropetium_20150105_18754, Oropetium_20150105_18876, Oropetium_20150105_19652, Oropetium_20150105_25552, Oropetium_20150105_03093, Oropetium_20150105_12120, Oropetium_20150105_27117, Oropetium_20150105_28201, Oropetium_20150105_24363,
Oropetium_20150105_02778, Oropetium_20150105_07654, Oropetium_20150105_27657, Oropetium_20150105_19457, Oropetium_20150105_18285, Oropetium_20150105_04667, Oropetium_20150105_24149, Oropetium_20150105_01775, Oropetium_20150105_15726, Oropetium_20150105_24277, Oropetium_20150105_19820, Oropetium_20150105_12269, Oropetium_20150105_24245, Oropetium_20150105_01230, Oropetium_20150105_24495, Oropetium_20150105_02096, Oropetium_20150105_25460, Oropetium_20150105_22695, Oropetium_20150105_11785, Oropetium_20150105_13006, Oropetium_20150105_04079, Oropetium_20150105_02433, Oropetium_20150105_12555, Oropetium_20150105_13764, Oropetium_20150105_21712,
Oropetium_20150105_26880, Oropetium_20150105_14380, Oropetium_20150105_10382, Oropetium_20150105_23243, Oropetium_20150105_09910, Oropetium_20150105_24885, Oropetium_20150105_17760, Oropetium_20150105_25325, Oropetium_20150105_23264, Oropetium_20150105_02933, Oropetium_20150105_04855, Oropetium_20150105_11551, Oropetium_20150105_00748, Oropetium_20150105_20950, Oropetium_20150105_22952, Oropetium_20150105_26185, Oropetium_20150105_09786, Oropetium_20150105_24256, Oropetium_20150105_12752, Oropetium_20150105_02626, Oropetium_20150105_12498, Oropetium_20150105_25122, Oropetium_20150105_24961, Oropetium_20150105_21335, Oropetium_20150105_09228,
Oropetium_20150105_20936, Oropetium_20150105_01334, Oropetium_20150105_17917, Oropetium_20150105_19190, Oropetium_20150105_02432, Oropetium_20150105_15275, Oropetium_20150105_25812, Oropetium_20150105_15001, Oropetium_20150105_01271, Oropetium_20150105_04507, Oropetium_20150105_06622, Oropetium_20150105_15569, Oropetium_20150105_14506, Oropetium_20150105_10518, Oropetium_20150105_08459, Oropetium_20150105_04078, Oropetium_20150105_24352, Oropetium_20150105_07595, Oropetium_20150105_10132, Oropetium_20150105_18904, Oropetium_20150105_08028, Oropetium_20150105_10672, Oropetium_20150105_19496, Oropetium_20150105_10861, Oropetium_20150105_05342,
Oropetium_20150105_22278, Oropetium_20150105_23733, Oropetium_20150105_19691, Oropetium_20150105_25178, Oropetium_20150105_06932, Oropetium_20150105_05585, Oropetium_20150105_28133, Oropetium_20150105_25934, Oropetium_20150105_11092, Oropetium_20150105_26572, Oropetium_20150105_09752, Oropetium_20150105_15451, Oropetium_20150105_11623, Oropetium_20150105_26541, Oropetium_20150105_11023, Oropetium_20150105_01482, Oropetium_20150105_19619, Oropetium_20150105_23172, Oropetium_20150105_18703, Oropetium_20150105_13795, Oropetium_20150105_06057, Oropetium_20150105_17643, Oropetium_20150105_09231, Oropetium_20150105_23765, Oropetium_20150105_26932,
Oropetium_20150105_03141, Oropetium_20150105_13927, Oropetium_20150105_23446, Oropetium_20150105_21506, Oropetium_20150105_09451, Oropetium_20150105_17765, Oropetium_20150105_05402, Oropetium_20150105_16584, Oropetium_20150105_12292, Oropetium_20150105_17218, Oropetium_20150105_23411, Oropetium_20150105_22244, Oropetium_20150105_19945, Oropetium_20150105_10947, Oropetium_20150105_18514, Oropetium_20150105_12749, Oropetium_20150105_09168, Oropetium_20150105_07482, Oropetium_20150105_11498, Oropetium_20150105_01410, Oropetium_20150105_10756, Oropetium_20150105_13585, Oropetium_20150105_24732, Oropetium_20150105_22752, Oropetium_20150105_00495,
Oropetium_20150105_27677, Oropetium_20150105_28069, Oropetium_20150105_24112, Oropetium_20150105_13247, Oropetium_20150105_16560, Oropetium_20150105_20270, Oropetium_20150105_26191, Oropetium_20150105_11219, Oropetium_20150105_08179, Oropetium_20150105_12918, Oropetium_20150105_16844, Oropetium_20150105_20569, Oropetium_20150105_26287, Oropetium_20150105_24619, Oropetium_20150105_25793, Oropetium_20150105_11093, Oropetium_20150105_23435, Oropetium_20150105_14490, Oropetium_20150105_21375, Oropetium_20150105_00741, Oropetium_20150105_07042, Oropetium_20150105_04696, Oropetium_20150105_06823, Oropetium_20150105_11207, Oropetium_20150105_13812,
Oropetium_20150105_13285, Oropetium_20150105_18146, Oropetium_20150105_04560, Oropetium_20150105_27674, Oropetium_20150105_23479, Oropetium_20150105_27404, Oropetium_20150105_12843, Oropetium_20150105_15953, Oropetium_20150105_26594, Oropetium_20150105_22578, Oropetium_20150105_01620, Oropetium_20150105_01990, Oropetium_20150105_11102, Oropetium_20150105_14178, Oropetium_20150105_19388, Oropetium_20150105_17539, Oropetium_20150105_28225, Oropetium_20150105_00573, Oropetium_20150105_04486, Oropetium_20150105_27787, Oropetium_20150105_14755, Oropetium_20150105_15049, Oropetium_20150105_23891, Oropetium_20150105_13450, Oropetium_20150105_17371,
Oropetium_20150105_05967, Oropetium_20150105_14872, Oropetium_20150105_09172, Oropetium_20150105_10584, Oropetium_20150105_21324, Oropetium_20150105_23201, Oropetium_20150105_06812, Oropetium_20150105_11315, Oropetium_20150105_10443, Oropetium_20150105_09621, Oropetium_20150105_16268, Oropetium_20150105_19626, Oropetium_20150105_25429, Oropetium_20150105_19774, Oropetium_20150105_25313, Oropetium_20150105_15999, Oropetium_20150105_09500, Oropetium_20150105_21438, Oropetium_20150105_18819, Oropetium_20150105_25061, Oropetium_20150105_00650, Oropetium_20150105_27600, Oropetium_20150105_15056, Oropetium_20150105_05417, Oropetium_20150105_16336,
Oropetium_20150105_24029, Oropetium_20150105_23112, Oropetium_20150105_13945, Oropetium_20150105_07047, Oropetium_20150105_05593, Oropetium_20150105_24148, Oropetium_20150105_15890, Oropetium_20150105_00882, Oropetium_20150105_19609, Oropetium_20150105_07539, Oropetium_20150105_07241, Oropetium_20150105_14525, Oropetium_20150105_12565, Oropetium_20150105_03347, Oropetium_20150105_27177, Oropetium_20150105_00657, Oropetium_20150105_08397, Oropetium_20150105_26877, Oropetium_20150105_13786, Oropetium_20150105_04164, Oropetium_20150105_00233, Oropetium_20150105_16970, Oropetium_20150105_26532, Oropetium_20150105_19497, Oropetium_20150105_22154,
Oropetium_20150105_15107, Oropetium_20150105_00994, Oropetium_20150105_18896, Oropetium_20150105_10501, Oropetium_20150105_00840, Oropetium_20150105_25156, Oropetium_20150105_19372, Oropetium_20150105_25830, Oropetium_20150105_21236, Oropetium_20150105_11274, Oropetium_20150105_07011, Oropetium_20150105_26577, Oropetium_20150105_09351, Oropetium_20150105_27290, Oropetium_20150105_02696, Oropetium_20150105_17072, Oropetium_20150105_04366, Oropetium_20150105_04051, Oropetium_20150105_24616, Oropetium_20150105_16149, Oropetium_20150105_27151, Oropetium_20150105_05128, Oropetium_20150105_27152, Oropetium_20150105_13295, Oropetium_20150105_11180,
Oropetium_20150105_10866, Oropetium_20150105_02738, Oropetium_20150105_25134, Oropetium_20150105_21754, Oropetium_20150105_04941, Oropetium_20150105_15037, Oropetium_20150105_24239, Oropetium_20150105_10845, Oropetium_20150105_22627, Oropetium_20150105_08378, Oropetium_20150105_11717, Oropetium_20150105_00454, Oropetium_20150105_09833, Oropetium_20150105_13911, Oropetium_20150105_25445, Oropetium_20150105_09535, Oropetium_20150105_07439, Oropetium_20150105_19504, Oropetium_20150105_24573, Oropetium_20150105_18471, Oropetium_20150105_22314, Oropetium_20150105_11408, Oropetium_20150105_10375, Oropetium_20150105_19965, Oropetium_20150105_09653,
Oropetium_20150105_12900, Oropetium_20150105_13813, Oropetium_20150105_22131, Oropetium_20150105_08167
